# Lipid metabolism > glycerolipid biosynthesis > phosphatidate > diacylglycerol kinase

Organism: Oropetium thomaeum
Source: MapMan bin assignment (PLAZA 5.0)

Genes assigned to this bin (8):
Ot_Chr9_gn39410, Ot_Chr4_g25131, Ot_Chr2_g10701, Ot_Chr1_g04450, Ot_Chr9_g23253, Ot_Chr6_g01800, Ot_Chr3_gn34386, Ot_Chr10_g21778

Identifier: 5.2.1.4
Parent bin: Lipid metabolism > glycerolipid biosynthesis > phosphatidate
